One subsystem of Path2Models BMID000000140988, a genome-scale metabolic model of Postia placenta (strain ATCC 44394 / Madison 698-R): 8 reactions and 5 genes.
The model assigns no subsystems; reactions are grouped by the KEGG pathway of their KEGG reaction, so a group may be only a fragment of its pathway. Arrows are two-way because the pipeline did not curate directions.

1. L-Phenylalanine:2-oxoglutarate aminotransferase, EC 2.6.1.1, 2.6.1.24, 2.6.1.42, 2.6.1.5, 2.6.1.57, 2.6.1.58, 2.6.1.60, 2.6.1.7, 2.6.1.9
   2-oxoglutarate + L-phenylalanine <=> keto-phenylpyruvate + L-glutamate  (intracellular)
   Genes: POSPLDRAFT_93087

2. Phenylpyruvate keto-enol-isomerase, EC 5.3.2.1
   keto-phenylpyruvate <=> keto-phenylpyruvate  (intracellular)
   Genes: POSPLDRAFT_95708

3. L-phenylalanine:NAD+ oxidoreductase (deaminating), EC 1.4.1.20, 1.4.1.9
   H2O + NAD(+) + L-phenylalanine <=> H(+) + NADH(2-) + NH4(+) + keto-phenylpyruvate  (intracellular)
   Genes: POSPLDRAFT_93087

4. (S)-3-hydroxyacyl-CoA:NAD+ oxidoreductase, EC 1.1.1.157, 1.1.1.35
   H(+) + NADH(2-) + 3-oxoadipyl-CoA(5-) <=> 3-hydroxyadipyl-CoA + NAD(+)  (intracellular)
   Genes: POSPLDRAFT_88727

5. (3S)-3-hydroxyacyl-CoA hydro-lyase, EC 4.2.1.17
   H2O + 2,3-didehydroadipoyl-CoA <=> 3-hydroxyadipyl-CoA  (intracellular)
   Genes: POSPLDRAFT_88581

6. 2-phenylacetamide amidohydrolase, EC 3.5.1.4
   H(+) + H2O + 2-phenylacetamide <=> H(+) + NH4(+) + phenylacetate  (intracellular)
   Genes: POSPLDRAFT_100076

7. L-Phenylalanine:oxygen oxidoreductase (deaminating), EC 1.4.3.2
   H2O + dioxygen + L-phenylalanine <=> NH4(+) + keto-phenylpyruvate + hydrogen peroxide  (intracellular)
   Genes: POSPLDRAFT_93087

8. L-phenylalanine:pyruvate aminotransferase, EC 2.6.1.58
   pyruvate + L-phenylalanine <=> keto-phenylpyruvate + L-alanine zwitterion  (intracellular)
   Genes: POSPLDRAFT_93087

Subsystem: Phenylalanine metabolism